Organism: Eubacterium oxidoreducens. Proteins placed by automatic annotation (unreviewed entries).

Sub-pathway: UDP from UMP (UMPK route)
Step 1 of 1: UMP kinase (EC 2.7.4.22). Genes: pyrH (SAMN02910417_00797, A0A1G6APA7)
  UMP + ATP = UDP + ADP [RHEA:24400]

Sub-pathway: CTP from UDP
Step 2 of 2: CTP synthase (glutamine hydrolyzing) (EC 6.3.4.2). Genes: pyrG (SAMN02910417_01671, A0A1G6BNR9)
  UTP + L-glutamine + ATP + H2O = CTP + L-glutamate + ADP + phosphate + 2 H(+) [RHEA:26426]
  UTP + NH4(+) + ATP = CTP + ADP + phosphate + 2 H(+) [RHEA:16597]
  L-glutamine + H2O = L-glutamate + NH4(+) [RHEA:15889]

Pathway: CTP biosynthesis via de novo pathway (pyrimidine metabolism) in Eubacterium oxidoreducens.
